One subsystem of EMBL GEMs Flavobacterium sinopsychrotolerans CGMCC 1 8704, a genome-scale metabolic model of Flavobacterium sinopsychrotolerans CGMCC 1 8704: 4 reactions and 2 genes.
The model file names no subsystems; reactions are grouped by the subsystem or pathway that their identifiers have in BiGG, VMH, KEGG or MetaCyc, so a group may be only a fragment of its pathway.

1. Fatty acid biosynthesis (n-C20:0)
   3 H+ + Malonyl-[acyl-carrier protein] + 2 NADPH + Octadecanoyl-ACP (n-C18:0ACP) => Acyl carrier protein + CO2 + H2O + 2 NADP+ + Eicosanoyl-ACP (n-C20:0)  (cytosol)

2. B-ketoacyl synthetase (octadecanoate), EC 2.3.1.41
   Acetyl-CoA + 23 H+ + 8 Malonyl-CoA + 16 NADPH => 8 CO2 + 9 CoA + 7 H2O + 16 NADP+ + Octadecanoate (n-C18:0)  (cytosol)
   Genes: WP_091166544.1 and WP_091173561.1

3. B-ketoacyl synthetase (n-C18:1)
   Acetyl-CoA + 22 H+ + 8 Malonyl-CoA + 15 NADPH => 8 CO2 + 9 CoA + 7 H2O + 15 NADP+ + Octadecenoate (n-C18:1)  (cytosol)
   Genes: WP_091166544.1 and WP_091173561.1

4. B-ketoacyl synthetase (n-C16:1)
   Acetyl-CoA + 19 H+ + 7 Malonyl-CoA + 13 NADPH => 7 CO2 + 8 CoA + 6 H2O + Hexadecenoate (n-C16:1) + 13 NADP+  (cytosol)
   Genes: WP_091166544.1 and WP_091173561.1

Genes: WP_091166544.1, WP_091173561.1

Subsystem: Fatty acid synthesis